# Pavir.1NG355300 targets

Organism: Panicum virgatum
Source: PlantRegMap
Method: promoter motif matches that lie in conserved elements or pass the FunTFBS conservation filter

Targets with a functional binding site (FunTFBS) (121):
Pavir.9NG357800, Pavir.7NG225500, Pavir.5KG115500, Pavir.4KG108700, Pavir.6KG244100, Pavir.9NG249500, Pavir.J396500, Pavir.5NG301900, Pavir.5NG580100, Pavir.3NG310600, Pavir.5KG570500, Pavir.1NG492600, Pavir.6NG297700, Pavir.J402200, Pavir.7KG407100, Pavir.3NG127100, Pavir.2NG599900, Pavir.2NG447100, Pavir.7NG427600, Pavir.2KG386300, Pavir.9KG293100, Pavir.5KG092500, Pavir.J329500, Pavir.1KG085100, Pavir.5KG698600,
Pavir.7NG164000, Pavir.5KG533000, Pavir.8NG287700, Pavir.3KG289500, Pavir.1NG219600, Pavir.J590700, Pavir.5KG683900, Pavir.2NG476200, Pavir.4KG013100, Pavir.6KG414900, Pavir.3KG453100, Pavir.9NG833000, Pavir.2KG420400, Pavir.1KG386500, Pavir.7NG159900, Pavir.5NG629100, Pavir.9NG328900, Pavir.1NG197300, Pavir.6NG310300, Pavir.6NG271600, Pavir.7NG429300, Pavir.J599900, Pavir.1NG510000, Pavir.J171800, Pavir.4NG253900,
Pavir.9NG610800, Pavir.7NG146400, Pavir.1KG386100, Pavir.6KG356600, Pavir.J025300, Pavir.9KG235400, Pavir.6NG217100, Pavir.6NG147600, Pavir.1NG081000, Pavir.6KG340200, Pavir.1NG522100, Pavir.1NG356200, Pavir.8NG118200, Pavir.9KG470600, Pavir.4NG042000, Pavir.5NG200100, Pavir.5NG112100, Pavir.J369200, Pavir.5KG623200, Pavir.3NG048200, Pavir.J369300, Pavir.2KG472600, Pavir.1KG386200, Pavir.5KG623300, Pavir.6NG275900,
Pavir.2NG354200, Pavir.9KG491100, Pavir.3KG453000, Pavir.2KG468200, Pavir.6NG224100, Pavir.5KG380500, Pavir.J567300, Pavir.9KG445200, Pavir.5KG432800, Pavir.2NG638900, Pavir.9KG373900, Pavir.6NG088800, Pavir.7NG352000, Pavir.9NG627400, Pavir.6NG147500, Pavir.6NG259900, Pavir.5KG394600, Pavir.4KG290200, Pavir.6NG137300, Pavir.J369100, Pavir.9NG511600, Pavir.3NG275300, Pavir.2KG248100, Pavir.J511600, Pavir.3KG525300,
Pavir.2NG113000, Pavir.2NG121400, Pavir.5KG282800, Pavir.9NG610000, Pavir.5KG041700, Pavir.5NG559500, Pavir.3KG212900, Pavir.9NG214600, Pavir.2NG524700, Pavir.4NG343000, Pavir.5KG557800, Pavir.3NG283000, Pavir.7NG157100, Pavir.2KG390700, Pavir.7NG343600, Pavir.5NG585100, Pavir.6NG278300, Pavir.7NG073600, Pavir.3NG201500, Pavir.2KG460100, Pavir.8KG008200

Targets with a motif in a conserved element (539):
Pavir.9KG129000, Pavir.9NG692600, Pavir.7KG035200, Pavir.9KG008800, Pavir.1NG020600, Pavir.6KG299300, Pavir.J000200, Pavir.3KG443400, Pavir.5KG346600, Pavir.6KG059100, Pavir.J561900, Pavir.1NG458100, Pavir.7KG196600, Pavir.J011800, Pavir.4KG305600, Pavir.J785000, Pavir.4NG160000, Pavir.7KG373400, Pavir.9NG742200, Pavir.8KG185100, Pavir.9NG171600, Pavir.9NG326700, Pavir.9NG001200, Pavir.4NG148300, Pavir.5NG396800,
Pavir.1NG210100, Pavir.9NG200800, Pavir.1KG325100, Pavir.9KG008700, Pavir.4KG148900, Pavir.1KG288700, Pavir.2KG131600, Pavir.2NG532800, Pavir.1NG031400, Pavir.8NG053500, Pavir.1NG270400, Pavir.4KG021400, Pavir.7KG103000, Pavir.4NG106300, Pavir.1NG539600, Pavir.2NG043900, Pavir.9NG460500, Pavir.6NG079500, Pavir.2KG387400, Pavir.2NG576000, Pavir.8KG043100, Pavir.7KG146700, Pavir.1NG460200, Pavir.9NG121500, Pavir.2KG494700,
Pavir.J042200, Pavir.5NG578100, Pavir.5KG338500, Pavir.2KG221700, Pavir.1KG104000, Pavir.3KG271000, Pavir.5KG089700, Pavir.7KG147600, Pavir.5KG013700, Pavir.5KG420500, Pavir.5KG509900, Pavir.5KG451300, Pavir.5KG590200, Pavir.1NG025600, Pavir.9KG059200, Pavir.2NG450700, Pavir.7KG300500, Pavir.3NG314800, Pavir.9NG497000, Pavir.J486100, Pavir.2NG477600, Pavir.9NG502200, Pavir.J490900, Pavir.1NG031300, Pavir.J266000,
Pavir.3KG336700, Pavir.3KG443600, Pavir.6KG051000, Pavir.6NG227500, Pavir.8KG105200, Pavir.5KG143400, Pavir.9NG089000, Pavir.9KG568400, Pavir.2NG224800, Pavir.9NG314000, Pavir.9NG027700, Pavir.6KG284800, Pavir.J191700, Pavir.9NG183800, Pavir.4NG023800, Pavir.3NG224500, Pavir.6NG168100, Pavir.5NG039300, Pavir.9NG462000, Pavir.5NG060700, Pavir.1KG444200, Pavir.J144200, Pavir.7KG183700, Pavir.2NG262900, Pavir.9NG513100,
Pavir.6NG244800, Pavir.6KG154400, Pavir.7NG221900, Pavir.1NG427700, Pavir.5KG547900, Pavir.8NG095400, Pavir.9NG282100, Pavir.4KG064500, Pavir.3KG455900, Pavir.5NG378400, Pavir.3KG512900, Pavir.3KG302200, Pavir.4KG069500, Pavir.9NG792400, Pavir.3NG220900, Pavir.4NG214300, Pavir.4NG236900, Pavir.8KG394500, Pavir.3KG114500, Pavir.1KG032700, Pavir.2KG513700, Pavir.8NG326200, Pavir.1NG307200, Pavir.9NG673200, Pavir.7NG355500,
Pavir.4NG241000, Pavir.8KG244000, Pavir.7KG268200, Pavir.9NG631800, Pavir.9NG772200, Pavir.2NG283100, Pavir.3NG027800, Pavir.2NG203300, Pavir.5NG574300, Pavir.9NG325300, Pavir.1KG499100, Pavir.9KG006700, Pavir.9NG057200, Pavir.J545700, Pavir.1KG183700, Pavir.9NG309300, Pavir.3KG502500, Pavir.J392900, Pavir.2NG204800, Pavir.1KG430200, Pavir.7KG392700, Pavir.8KG367200, Pavir.5KG683200, Pavir.9NG794900, Pavir.1KG441900,
Pavir.2KG584400, Pavir.3NG285300, Pavir.1KG051900, Pavir.9NG104300, Pavir.J424400, Pavir.1NG432000, Pavir.2NG372500, Pavir.2NG515900, Pavir.6NG190700, Pavir.3KG206100, Pavir.9KG485000, Pavir.7NG247200, Pavir.7KG221800, Pavir.1KG169100, Pavir.4NG108500, Pavir.3KG095800, Pavir.5NG159500, Pavir.J581900, Pavir.5KG463400, Pavir.3KG060900, Pavir.6NG111300, Pavir.3KG458300, Pavir.1NG381200, Pavir.5KG448600, Pavir.1KG049500,
Pavir.6NG351900, Pavir.5KG636400, Pavir.9NG567200, Pavir.9KG527200, Pavir.3KG188400, Pavir.J424500, Pavir.1NG386400, Pavir.9NG772300, Pavir.4KG013600, Pavir.5KG729400, Pavir.7NG096300, Pavir.5NG168400, Pavir.1KG045700, Pavir.9NG446700, Pavir.4KG069600, Pavir.9KG559500, Pavir.4KG401200, Pavir.9NG172300, Pavir.5NG578800, Pavir.3KG498500, Pavir.5KG555100, Pavir.5NG052800, Pavir.6NG305400, Pavir.4KG076500, Pavir.J754000,
Pavir.9NG444200, Pavir.1KG077300, Pavir.J354700, Pavir.1NG377600, Pavir.1NG186200, Pavir.2KG312200, Pavir.8KG176900, Pavir.5KG654100, Pavir.7KG110000, Pavir.J291400, Pavir.9NG067300, Pavir.7NG216500, Pavir.4KG354100, Pavir.2NG202800, Pavir.6NG243500, Pavir.2NG332900, Pavir.3KG150000, Pavir.4KG248100, Pavir.4KG388500, Pavir.1KG475600, Pavir.5KG650200, Pavir.9KG068500, Pavir.6KG137100, Pavir.5NG096700, Pavir.5KG093500,
Pavir.8NG124400, Pavir.1NG300600, Pavir.2NG429100, Pavir.9NG818100, Pavir.5NG267400, Pavir.7KG140000, Pavir.2NG464900, Pavir.5NG058300, Pavir.1NG489800, Pavir.8NG267900, Pavir.6KG115300, Pavir.2KG349700, Pavir.2KG553600, Pavir.7NG281000, Pavir.1NG039900, Pavir.2NG633300, Pavir.J572600, Pavir.9NG183700, Pavir.9NG264200, Pavir.8KG088000, Pavir.3KG397500, Pavir.4KG153200, Pavir.5KG502800, Pavir.5KG657600, Pavir.9NG507100,
Pavir.J298900, Pavir.5KG290700, Pavir.5NG617500, Pavir.9KG519000, Pavir.2NG157500, Pavir.3KG295700, Pavir.2KG490500, Pavir.5NG412500, Pavir.9NG290400, Pavir.9NG571400, Pavir.5NG526500, Pavir.3KG087100, Pavir.6KG131200, Pavir.3NG103300, Pavir.9KG541600, Pavir.J475700, Pavir.1NG471000, Pavir.3KG253400, Pavir.7NG176600, Pavir.4NG237300, Pavir.4NG272200, Pavir.2NG104500, Pavir.8NG232300, Pavir.J191100, Pavir.9NG488500,
Pavir.9KG142600, Pavir.1KG427000, Pavir.5KG603400, Pavir.9NG109800, Pavir.9KG417100, Pavir.9NG656200, Pavir.3KG476400, Pavir.1KG029200, Pavir.9NG441900, Pavir.J624500, Pavir.5NG456500, Pavir.5KG534900, Pavir.J412700, Pavir.2NG145900, Pavir.4NG164700, Pavir.9NG522800, Pavir.9KG129700, Pavir.9NG198600, Pavir.4NG032000, Pavir.7KG256600, Pavir.9NG137000, Pavir.1NG356000, Pavir.2NG643500, Pavir.7NG361900, Pavir.7KG050600,
Pavir.9NG587400, Pavir.2NG444700, Pavir.9NG655100, Pavir.2KG450600, Pavir.1NG332500, Pavir.2KG354300, Pavir.5KG619400, Pavir.5KG426100, Pavir.7KG260800, Pavir.9KG323600, Pavir.8NG059000, Pavir.9KG225000, Pavir.9NG473100, Pavir.8NG322200, Pavir.5NG159400, Pavir.5KG215000, Pavir.3KG506300, Pavir.3KG014900, Pavir.3KG458700, Pavir.3KG405900, Pavir.7NG166000, Pavir.2KG522200, Pavir.2NG419900, Pavir.5NG542000, Pavir.9NG600100,
Pavir.J138200, Pavir.9NG432200, Pavir.9NG752800, Pavir.9KG565600, Pavir.J707900, Pavir.9NG582900, Pavir.J296200, Pavir.4NG240400, Pavir.2NG104400, Pavir.9NG064400, Pavir.2NG054800, Pavir.2NG410000, Pavir.J181700, Pavir.J557200, Pavir.7KG107100, Pavir.9NG740500, Pavir.2NG037900, Pavir.1KG470100, Pavir.9NG137800, Pavir.5KG487900, Pavir.4KG014200, Pavir.J278500, Pavir.J461900, Pavir.5KG719300, Pavir.7KG135900,
Pavir.9KG547100, Pavir.9NG248800, Pavir.3KG505000, Pavir.1NG381700, Pavir.2NG050800, Pavir.2KG317000, Pavir.3KG350400, Pavir.5KG431700, Pavir.9KG389000, Pavir.2KG274000, Pavir.3KG458600, Pavir.9NG564600, Pavir.1KG264800, Pavir.5KG677300, Pavir.9NG477400, Pavir.5KG508900, Pavir.9NG544300, Pavir.5KG745600, Pavir.7NG169100, Pavir.1KG032500, Pavir.9KG313200, Pavir.5NG373900, Pavir.1NG433200, Pavir.9NG209100, Pavir.3NG271500,
Pavir.4NG237400, Pavir.4KG193100, Pavir.1KG457500, Pavir.2NG224700, Pavir.5KG155600, Pavir.J504600, Pavir.2NG204900, Pavir.4KG011600, Pavir.1NG288500, Pavir.2NG395400, Pavir.2NG399100, Pavir.3NG150500, Pavir.8KG155900, Pavir.4NG282900, Pavir.5NG216800, Pavir.9KG172400, Pavir.9KG313700, Pavir.1KG267900, Pavir.2NG316500, Pavir.1NG469600, Pavir.6KG005600, Pavir.9KG360300, Pavir.7KG389300, Pavir.4NG039600, Pavir.4KG279300,
Pavir.8KG043000, Pavir.2NG560800, Pavir.9NG638900, Pavir.7KG273600, Pavir.9NG382900, Pavir.1KG110100, Pavir.3NG318400, Pavir.2KG376400, Pavir.7NG397000, Pavir.7KG159800, Pavir.9KG609600, Pavir.8NG070400, Pavir.7NG110800, Pavir.4NG319900, Pavir.7NG365100, Pavir.1KG416600, Pavir.9KG571800, Pavir.5KG076300, Pavir.7NG008000, Pavir.9NG280200, Pavir.3NG226700, Pavir.5NG008500, Pavir.2KG143100, Pavir.7KG428600, Pavir.9KG608500,
Pavir.8NG161800, Pavir.1NG235700, Pavir.5KG453000, Pavir.9KG634900, Pavir.1KG476500, Pavir.9KG635500, Pavir.7NG245300, Pavir.5KG431600, Pavir.7NG206400, Pavir.2NG214100, Pavir.7KG391800, Pavir.4NG286200, Pavir.6NG257000, Pavir.3NG013300, Pavir.3KG276400, Pavir.5NG573200, Pavir.5NG168500, Pavir.6KG077700, Pavir.6NG112200, Pavir.5KG545100, Pavir.5NG149300, Pavir.7KG430500, Pavir.2KG343200, Pavir.1NG026600, Pavir.5NG396700,
Pavir.6NG238600, Pavir.8KG172100, Pavir.9KG522900, Pavir.1NG080400, Pavir.5NG214600, Pavir.2KG405600, Pavir.1NG355800, Pavir.2KG449400, Pavir.J486000, Pavir.9NG209700, Pavir.8KG079100, Pavir.2KG381500, Pavir.3KG460000, Pavir.9KG438600, Pavir.5KG353500, Pavir.8NG016600, Pavir.2NG587600, Pavir.9NG458400, Pavir.4KG193300, Pavir.2NG184100, Pavir.9KG214500, Pavir.J296300, Pavir.1NG470900, Pavir.5NG430900, Pavir.5KG293600,
Pavir.4KG064600, Pavir.9NG087800, Pavir.2NG578700, Pavir.6NG112300, Pavir.3KG470900, Pavir.5NG546000, Pavir.3NG229600, Pavir.5KG555200, Pavir.5KG713300, Pavir.6KG015300, Pavir.5KG757800, Pavir.3KG205900, Pavir.7KG146500, Pavir.2NG513800, Pavir.5KG553600, Pavir.1KG471900, Pavir.9KG202900, Pavir.5NG209800, Pavir.9KG104500, Pavir.9NG442400, Pavir.7KG428500, Pavir.8KG048100, Pavir.4NG324200, Pavir.5NG507900, Pavir.9NG757900,
Pavir.7KG020600, Pavir.7NG294100, Pavir.5KG601200, Pavir.2NG007600, Pavir.6KG306200, Pavir.J484800, Pavir.4KG225700, Pavir.5KG752100, Pavir.8KG068400, Pavir.6KG127700, Pavir.1KG501700, Pavir.8NG047000, Pavir.7KG356900, Pavir.1KG110200, Pavir.3KG339200, Pavir.9NG297100, Pavir.9NG460900, Pavir.5KG603300, Pavir.2KG384800, Pavir.8NG266300, Pavir.5NG632000, Pavir.1NG446500, Pavir.9KG544600, Pavir.1NG455900, Pavir.8KG314900,
Pavir.1KG402900, Pavir.1KG486100, Pavir.7NG361100, Pavir.2NG221700, Pavir.1NG399700, Pavir.5KG168700, Pavir.7NG066400, Pavir.5KG699800, Pavir.5KG602800, Pavir.5NG430000, Pavir.5NG411600, Pavir.5KG713200, Pavir.5KG683500, Pavir.7NG251800
